Terpenoid backbone biosynthesis in Paraburkholderia fungorum
Subsystem of Paraburkholderia_fungorum_MAG_06_testmultiplegenomes (TheMEMOLab/SalmonMicrobialGenomeAtlas_SMGA), a genome-scale metabolic model of Paraburkholderia fungorum. It holds 10 reactions and 5 genes.
The model file names no subsystems; reactions are grouped by the subsystem or pathway that their identifiers have in BiGG, VMH, KEGG or MetaCyc, so a group may be only a fragment of its pathway.

1. 1 Deoxy D xylulose 5 phosphate isomeroreductase (R_rxn03958), EC 1.1.1.267
   H+ + NADPH + 1-deoxy-D-xylulose 5-phosphate → NADP+ + 2-C-methyl-D-erythritol 4-phosphate  (cytosol)
   Genes: unknown gene

2. CTP 2 C Methyl D erythritol 4 phosphate cytidylyltransferase (R_rxn03907), EC 2.7.7.60
   CTP + 2-C-methyl-D-erythritol 4-phosphate → Diphosphate + 4-(cytidine 5'-diphospho)-2-C-methyl-D-erythritol  (cytosol)
   Genes: unknown gene

3. ATP 4 Cytidine 5 diphospho 2 C methyl D erythritol 2 phosphotransferase (R_rxn03908), EC 2.7.1.148
   ATP + 4-(cytidine 5'-diphospho)-2-C-methyl-D-erythritol → H+ + ADP + 2-phospho-4-(cytidine 5'-diphospho)-2-C-methyl-D-erythritol  (cytosol)
   Genes: Paraburkholderia_fungorum_MAG_06__testmultiplegenomes.RAST.CDS.828

4. 2 Phospho 4 cytidine 5 diphospho 2 C methyl D erythritol CMP lyase cyclizing (R_rxn03910), EC 4.6.1.12
   2-phospho-4-(cytidine 5'-diphospho)-2-C-methyl-D-erythritol → CMP + 2-C-methyl-D-erythritol 2,4-cyclodiphosphate  (cytosol)
   Genes: unknown gene

5. isopentenyl diphosphate NADP plus oxidoreductase (R_rxn04113), EC 1.17.1.2
   H+ + NADPH + 1-hydroxy-2-methyl-2-(E)-butenyl 4-diphosphate → H2O + NADP+ + Isopentenyl diphosphate  (cytosol)
   Genes: Paraburkholderia_fungorum_MAG_06__testmultiplegenomes.RAST.CDS.1884 or Paraburkholderia_fungorum_MAG_06__testmultiplegenomes.RAST.CDS.1786

6. GPPSYN RXN (R_rxn01213), EC 2.5.1.1
   Isopentenyl diphosphate + Dimethylallyl diphosphate → H+ + Diphosphate + Geranyl diphosphate  (cytosol)
   Genes: unknown gene

7. Geranyl diphosphate isopentenyl diphosphate geranyltrans transferase (R_rxn01466), EC 2.5.1.10
   Isopentenyl diphosphate + Geranyl diphosphate → H+ + Diphosphate + Farnesyl diphosphate  (cytosol)
   Genes: Paraburkholderia_fungorum_MAG_06__testmultiplegenomes.RAST.CDS.179

8. 2E 6E farnesyl diphosphate isopentenyl diphosphate farnesyltranstransferase adding 5 isopentenyl units (R_rxn09037), EC 2.5.1.90
   5 Isopentenyl diphosphate + Farnesyl diphosphate → 5 H+ + 5 Diphosphate + All-trans-Octaprenyl diphosphate  (cytosol)
   Genes: Paraburkholderia_fungorum_MAG_06__testmultiplegenomes.RAST.CDS.1303

9. Undecaprenyl diphosphate synthase (R_rxn09345), EC 2.5.1.31
   8 Isopentenyl diphosphate + Farnesyl diphosphate → 8 H+ + 8 Diphosphate + Undecaprenyl diphosphate  (cytosol)
   Genes: unknown gene

10. R08210 (R_rxn08352), EC 1.17.1.2
   H+ + NADH + 1-hydroxy-2-methyl-2-(E)-butenyl 4-diphosphate → H2O + NAD+ + Dimethylallyl diphosphate  (cytosol)
   Genes: Paraburkholderia_fungorum_MAG_06__testmultiplegenomes.RAST.CDS.1786 or Paraburkholderia_fungorum_MAG_06__testmultiplegenomes.RAST.CDS.1884